Organism: Paragemmobacter aquarius. Proteins placed by automatic annotation (unreviewed entries).

Sub-pathway: phosphatidylglycerol from CDP-diacylglycerol
Step 2 of 2: phosphatidylglycerophosphatase (EC 3.1.3.27). Genes: HYN69_08460 (A0A2S0UL34)
  a 1,2-diacyl-sn-glycero-3-phospho-(1'-sn-glycero-3'-phosphate) + H2O = a 1,2-diacyl-sn-glycero-3-phospho-(1'-sn-glycerol) + phosphate [RHEA:33751]

Pathway: phosphatidylglycerol biosynthesis (phospholipid metabolism) in Paragemmobacter aquarius.
